DTTP biosynthesis in Malikia granosa

Class: Pyrimidine metabolism. Proteins placed by automatic annotation (unreviewed entries).

Member: thymidylate synthase (EC 2.1.1.45). Genes: thyA (C6P64_05300, A0A2S9K741)
  dUMP + (6R)-5,10-methylene-5,6,7,8-tetrahydrofolate = 7,8-dihydrofolate + dTMP [RHEA:12104]
